Protein biosynthesis > ribosome biogenesis > large ribosomal subunit (LSU) > LSU proteome > component RPL36a
Oryza alta, MapMan bin assignment (PLAZA 5.0)

Identifier: 17.1.2.1.38
Parent bin: Protein biosynthesis > ribosome biogenesis > large ribosomal subunit (LSU) > LSU proteome

Genes assigned to this bin (7):
GWHGAZTO043620, GWHGAZTO044220, GWHGAZTO091726, GWHGAZTO091161, GWHGAZTO029027, GWHGAZTO044221, GWHGAZTO078669
